RNA biosynthesis > RNA polymerase III-dependent transcription > TFIIIc transcription factor complex > promotor-binding component TFC3
Helianthus annuus, MapMan bin assignment (PLAZA 5.0)

Identifier: 15.4.4.3
Parent bin: RNA biosynthesis > RNA polymerase III-dependent transcription > TFIIIc transcription factor complex

Genes assigned to this bin (1):
- HanXRQChr10g0301861
